One subsystem of Gut microbiome atlas model msp_0817, a genome-scale metabolic model of unclassified Faecalibacterium (metagenomic species pangenome msp_0817): 9 reactions.
The model file names no subsystems; reactions are grouped by the subsystem or pathway that their identifiers have in BiGG, VMH, KEGG or MetaCyc, so a group may be only a fragment of its pathway.

- ATP + D-Ribose → ADP + ribose-5-phosphate in the cytosol. ATP:D-ribose 5-phosphotransferase (EC 2.7.1.15), no gene assigned.
- ATP + ribose-5-phosphate → AMP + PRPP in the cytosol. ATP:D-ribose-5-phosphate pyrophosphotransferase (EC 2.7.6.1), no gene assigned.
- ribose-5-phosphate ⇌ D-Ribulose5-phosphate in the cytosol. D-Ribose-5-phosphate ketol-isomerase (EC 5.3.1.6), no gene assigned.
- D-Ribulose5-phosphate ⇌ D-Xylulose5-phosphate in the cytosol. D-Ribulose-5-phosphate 3-epimerase (EC 5.1.3.1), no gene assigned.
- Ribose 1-phosphate ⇌ ribose-5-phosphate in the cytosol. D-Ribose 1,5-phosphomutase (EC 5.4.2.2, 5.4.2.7), no gene assigned.
- ATP + 2-keto-3-deoxygluconate → ADP + 2-Keto-3-deoxy-6-phosphogluconate in the cytosol. ATP:2-dehydro-3-deoxy-D-gluconate 6-phosphotransferase (EC 2.7.1.45), no gene assigned.
- deoxyribose-1-phosphate ⇌ deoxyribose-5-phosphate in the cytosol. 2-Deoxy-D-ribose 1-phosphate 1,5-phosphomutase (EC 5.4.2.7), no gene assigned.
- deoxyribose-5-phosphate ⇌ Acetaldehyde + Glyceraldehyde3-phosphate in the cytosol. 2-Deoxy-D-ribose-5-phosphate acetaldehyde-lyase (EC 4.1.2.4), no gene assigned.
- Glyceraldehyde3-phosphate + Sedoheptulose7-phosphate → ribose-5-phosphate + D-Xylulose5-phosphate in the cytosol. Sedoheptulose-7-phosphate:D-glyceraldehyde-3-phosphate (EC 2.2.1.1), no gene assigned.

Subsystem: Pentose phosphate pathway